Organism: Methanoculleus sediminis. Proteins placed by automatic annotation (unreviewed entries).

Member: pyridoxal 5'-phosphate synthase (glutamine hydrolyzing) (EC 4.3.3.6). Genes: pdxS (SZ63_06765, A0A0H1R0T1)
  aldehydo-D-ribose 5-phosphate + D-glyceraldehyde 3-phosphate + L-glutamine = pyridoxal 5'-phosphate + L-glutamate + phosphate + 3 H2O + H(+) [RHEA:31507]
Member: pyridoxal 5'-phosphate synthase (glutamine hydrolyzing) (EC 4.3.3.6); glutaminase (EC 3.5.1.2). Genes: pdxT (SZ63_06770, A0A0H1R0G6)
  aldehydo-D-ribose 5-phosphate + D-glyceraldehyde 3-phosphate + L-glutamine = pyridoxal 5'-phosphate + L-glutamate + phosphate + 3 H2O + H(+) [RHEA:31507]
  L-glutamine + H2O = L-glutamate + NH4(+) [RHEA:15889]

Pathway: pyridoxal 5'-phosphate biosynthesis (cofactor biosynthesis) in Methanoculleus sediminis.
